Fatty acid beta-oxidation in Micromonospora arborensis

Class: Lipid metabolism. Proteins placed by automatic annotation (unreviewed entries).

Member: 3-hydroxyacyl-CoA dehydrogenase (EC 1.1.1.35). Genes: C7C45_10270 (A0A318NMI9)
  a (3S)-3-hydroxyacyl-CoA + NAD(+) = a 3-oxoacyl-CoA + NADH + H(+) [RHEA:22432]
Member. Genes: C7C45_27250 (A0A318NG91)
  a 2,3-saturated acyl-CoA + A = a 2,3-dehydroacyl-CoA + AH2 [RHEA:48608]
